One subsystem of EMBL GEMs Liberibacter crescens BT 1, a genome-scale metabolic model of Liberibacter crescens BT 1: 9 reactions and 5 genes.
The model file names no subsystems; reactions are grouped by the subsystem or pathway that their identifiers have in BiGG, VMH, KEGG or MetaCyc, so a group may be only a fragment of its pathway.

1. Adenosylhomocysteinase, EC 3.3.1.1
   S-Adenosyl-L-homocysteine + H2O <=> Adenosine + L-Homocysteine  (cytosol)

2. Homoserine O-succinyltransferase, EC 2.3.1.46
   L-Homoserine + Succinyl-CoA => Coenzyme A + O-Succinyl-L-homoserine  (cytosol)

3. O-succinylhomoserine lyase (L-cysteine), EC 2.5.1.48
   L-Cysteine + O-Succinyl-L-homoserine => L-Cystathionine + H+ + Succinate  (cytosol)
   Genes: WP_015272483.1

4. Cystathionine b-lyase, EC 4.4.1.8
   L-Cystathionine + H2O => L-Homocysteine + Ammonium + Pyruvate  (cytosol)

5. Methionine adenosyltransferase, EC 2.5.1.6
   ATP + H2O + L-Methionine => S-Adenosyl-L-methionine + Phosphate + Diphosphate  (cytosol)
   Genes: WP_015272582.1

6. Methionine oxidation (spontaneous)
   Hydrogen peroxide + L-Methionine => H2O + L-Methionine Sulfoxide  (cytosol)
   Genes: none (spontaneous)

7. L-methionine-S-oxide reductase, EC 1.8.4.14
   L-Methionine Sulfoxide + Reduced thioredoxin => H2O + L-Methionine + Oxidized thioredoxin  (cytosol)
   Genes: WP_015273440.1 or WP_015273644.1 or (WP_015273440.1 and WP_015273782.1)

8. Methionine oxidation 2 (spontaneous)
   Hydrogen peroxide + L-Methionine => H2O + L-methionine-R-sulfoxide  (cytosol)
   Genes: none (spontaneous)

9. L-methionine-R-sulfoxide reductase, EC 1.8.4.14
   L-methionine-R-sulfoxide + Reduced thioredoxin => H2O + L-Methionine + Oxidized thioredoxin  (cytosol)
   Genes: WP_015273644.1 or (WP_015273644.1 and WP_015273782.1)

Subsystem: Methionine Metabolism